LPS core biosynthesis in Plasticicumulans lactativorans

Class: Bacterial outer membrane biogenesis. Proteins placed by automatic annotation (unreviewed entries).

Member: D-glycero-beta-D-manno-heptose-7-phosphate kinase (EC 2.7.1.167); D-glycero-beta-D-manno-heptose 1-phosphate adenylyltransferase (EC 2.7.7.70). Genes: hldE (EV699_10714, A0A4R2L6R9)
  D-glycero-beta-D-manno-heptose 7-phosphate + ATP = D-glycero-beta-D-manno-heptose 1,7-bisphosphate + ADP + H(+) [RHEA:27473]
  D-glycero-beta-D-manno-heptose 1-phosphate + ATP + H(+) = ADP-D-glycero-beta-D-manno-heptose + diphosphate [RHEA:27465]
Member: lipid IVA 3-deoxy-D-manno-octulosonic acid transferase (EC 2.4.99.12). Genes: EV699_1198 (A0A4R2L1R0), EV699_109176 (A0A4R2L2L3)
  lipid IVA (E. coli) + CMP-3-deoxy-beta-D-manno-octulosonate = alpha-Kdo-(2->6)-lipid IVA (E. coli) + CMP + H(+) [RHEA:28066]
